# Amino acid metabolism > biosynthesis > aspartate family > aspartate-derived amino acids > methionine > S-methylmethionine cycle > homocysteine S-methyltransferase

Organism: Capsicum annuum
Source: MapMan bin assignment (PLAZA 5.0)

Genes assigned to this bin (2):
- CAN.G1105.3
- CAN.G1402.5

Identifier: 4.1.2.2.6.3.1
Parent bin: Amino acid metabolism > biosynthesis > aspartate family > aspartate-derived amino acids > methionine > S-methylmethionine cycle
